Dimethylallyl diphosphate biosynthesis in Mycobacterium parmense

Class: Isoprenoid biosynthesis. Proteins placed by automatic annotation (unreviewed entries).

Sub-pathway: dimethylallyl diphosphate from (2E)-4-hydroxy-3-methylbutenyl diphosphate
Step 1 of 1: 4-hydroxy-3-methylbut-2-enyl diphosphate reductase (EC 1.17.7.4). Genes: ispH1 (MPRM_00470, A0A7I7YLR4)
  isopentenyl diphosphate + 2 oxidized [2Fe-2S]-[ferredoxin] + H2O = (2E)-4-hydroxy-3-methylbut-2-enyl diphosphate + 2 reduced [2Fe-2S]-[ferredoxin] + 2 H(+) [RHEA:24488]
  dimethylallyl diphosphate + 2 oxidized [2Fe-2S]-[ferredoxin] + H2O = (2E)-4-hydroxy-3-methylbut-2-enyl diphosphate + 2 reduced [2Fe-2S]-[ferredoxin] + 2 H(+) [RHEA:24825]
